Hexose metabolism in Bacillus mesophilus

Class: Carbohydrate metabolism. Proteins placed by automatic annotation (unreviewed entries).

Member: aldose 1-epimerase (EC 5.1.3.3). Genes: G4D63_15880 (A0A6M0QA46)
  alpha-D-glucose = beta-D-glucose [RHEA:10264]
